Lipids in Campylobacter pinnipediorum subsp pinnipediorum RM17260
Subsystem of EMBL GEMs Campylobacter pinnipediorum subsp pinnipediorum RM17260, a genome-scale metabolic model of Campylobacter pinnipediorum subsp pinnipediorum RM17260. It holds 4 reactions and 1 gene.
The model file names no subsystems; reactions are grouped by the subsystem or pathway that their identifiers have in BiGG, VMH, KEGG or MetaCyc, so a group may be only a fragment of its pathway.

1. Acetyl CoA C acyltransferase  decanoyl CoA (ACACT5r_1), EC 2.3.1.16
   Acetyl-CoA + Decanoyl CoA <=> 3-Oxododecanoyl-CoA + Coenzyme A  (cytosol)

2. Acetyl CoA C acyltransferase  dodecanoyl CoA (ACACT6r_1)
   Acetyl-CoA + Dodecanoyl CoA n C120CoA <=> 3-Oxotetradecanoyl-CoA + Coenzyme A  (cytosol)

3. Acyl CoA dehydrogenase  decanoyl CoA (ACOAD4_1), EC 1.1.1, 1.3.99.3
   Nicotinamide adenine dinucleotide + Decanoyl CoA <=> Trans-Dec-2-enoyl-CoA + H+ + Nicotinamide adenine dinucleotide - reduced  (cytosol)
   Genes: WP_078440497.1

4. Acyl CoA dehydrogenase  dodecanoyl CoA (ACOAD5_1)
   Nicotinamide adenine dinucleotide + Dodecanoyl CoA n C120CoA <=> H+ + Nicotinamide adenine dinucleotide - reduced + Trans Dodec 2 enoyl CoA  (cytosol)
   Genes: WP_078440497.1